PRICKLE1: predicted functional interactions
Reactome functional interaction network. Organism: Homo sapiens.

- PRICKLE1 has a predicted functional interaction (classifier score) with PRICKLE2 (0.91).